MapMan bin: RNA biosynthesis > DNA-dependent RNA polymerase complexes > RNA polymerase III complex
Species: Chenopodium quinoa
Database: MapMan bin assignment (MapMan store resource 546)
Identifier: 15.1.3
Parent bin: RNA biosynthesis > DNA-dependent RNA polymerase complexes
Child terms with annotated genes: RNA biosynthesis > DNA-dependent RNA polymerase complexes > RNA polymerase III complex > subunit NRPC1 (2); RNA biosynthesis > DNA-dependent RNA polymerase complexes > RNA polymerase III complex > subunit NRPC3 (2); RNA biosynthesis > DNA-dependent RNA polymerase complexes > RNA polymerase III complex > subunit NRPC4 (2); RNA biosynthesis > DNA-dependent RNA polymerase complexes > RNA polymerase III complex > subunit NRPC5 (4); RNA biosynthesis > DNA-dependent RNA polymerase complexes > RNA polymerase III complex > subunit NRPC7 (3); RNA biosynthesis > DNA-dependent RNA polymerase complexes > RNA polymerase III complex > subunit NRPC11 (2)

RNA biosynthesis > DNA-dependent RNA polymerase complexes > RNA polymerase III complex > subunit NRPC1 (2):
aur62025018-ra aur62035701-ra

RNA biosynthesis > DNA-dependent RNA polymerase complexes > RNA polymerase III complex > subunit NRPC3 (2):
aur62017143-ra aur62035664-ra

RNA biosynthesis > DNA-dependent RNA polymerase complexes > RNA polymerase III complex > subunit NRPC4 (2):
aur62028629-ra, aur62033084-ra

RNA biosynthesis > DNA-dependent RNA polymerase complexes > RNA polymerase III complex > subunit NRPC5 (4):
aur62004591-ra, aur62013142-ra, aur62023558-ra, aur62010147-ra

RNA biosynthesis > DNA-dependent RNA polymerase complexes > RNA polymerase III complex > subunit NRPC7 (3):
aur62002186-ra, aur62015525-ra, aur62028438-ra

RNA biosynthesis > DNA-dependent RNA polymerase complexes > RNA polymerase III complex > subunit NRPC11 (2):
aur62001716-ra, aur62020054-ra
